# RNA processing > pre-mRNA splicing > spliceosome-associated non-snRNP MOS4-associated complex (MAC)

Organism: Allium sativum
Source: MapMan bin assignment (PLAZA 5.0)

RNA processing > pre-mRNA splicing > spliceosome-associated non-snRNP MOS4-associated complex (MAC) > core components (5):
Asa1G01076, Asa6G02288, Asa7G01683, Asa5G03304, Asa6G02837

RNA processing > pre-mRNA splicing > spliceosome-associated non-snRNP MOS4-associated complex (MAC) > associated components (34):
Asa0G02008, Asa1G01234, Asa1G01583, Asa1G01593, Asa2G01136, Asa2G01926, Asa2G02063, Asa2G03902, Asa2G04712, Asa2G04713, Asa2G05346, Asa2G05348, Asa2G06765, Asa2G06766, Asa2G07277, Asa3G03676, Asa3G04128, Asa4G00382, Asa4G01025, Asa4G02985, Asa4G04738, Asa5G00164, Asa5G02593, Asa5G05474, Asa5G05570,
Asa5G05571, Asa5G05572, Asa5G05573, Asa6G01517, Asa6G05239, Asa6G06787, Asa7G04803, Asa7G06892, Asa8G02679

RNA processing > pre-mRNA splicing > spliceosome-associated non-snRNP MOS4-associated complex (MAC) > recruitment to spliceosome (1):
Asa8G05108

Identifier: 16.2.5
Parent bin: RNA processing > pre-mRNA splicing
Child terms with annotated genes: RNA processing > pre-mRNA splicing > spliceosome-associated non-snRNP MOS4-associated complex (MAC) > core components (5); RNA processing > pre-mRNA splicing > spliceosome-associated non-snRNP MOS4-associated complex (MAC) > associated components (34); RNA processing > pre-mRNA splicing > spliceosome-associated non-snRNP MOS4-associated complex (MAC) > recruitment to spliceosome (1)
